L-phenylalanine biosynthesis in Pedococcus bigeumensis

Class: Amino-acid biosynthesis. Proteins placed by automatic annotation (unreviewed entries).

Sub-pathway: phenylpyruvate from prephenate
Step 1 of 1: prephenate dehydratase (EC 4.2.1.51). Genes: pheA (EAH86_10810, A0A502CYK9)
  prephenate + H(+) = 3-phenylpyruvate + CO2 + H2O [RHEA:21648]
